Pathway: Vancomycin resistance - Sediminicurvatus halobius
KEGG pathway shai01502
Organism: Sediminicurvatus halobius (Prokaryotes > Bacteria > other Gammaproteobacteria > Sediminicurvatus)
Genes are placed on KEGG's reference pathway by orthology. The organism may not use every step.
Class: Human Diseases > Drug resistance: antimicrobial

Genes:
* LMH63_04320: D-alanine--D-alanine ligase [K01921; EC 6.3.2.4]
* LMH63_08790: ATP-grasp domain-containing protein [K01921; EC 6.3.2.4]
* alr (LMH63_13495): alanine racemase [K01775; EC 5.1.1.1]
* murF (LMH63_04285): UDP-N-acetylmuramoyl-tripeptide--D-alanyl-D-alanine ligase [K01929; EC 6.3.2.10]
* mraY (LMH63_04290): phospho-N-acetylmuramoyl-pentapeptide-transferase [K01000; EC 2.7.8.13]
* murG (LMH63_04305): undecaprenyldiphospho-muramoylpentapeptide beta-N-acetylglucosaminyltransferase [K02563; EC 2.4.1.227]
